One subsystem of AGORA2 Enterococcus faecalis ERR2230084, a genome-scale metabolic model of Enterococcus faecalis ERR2230084, version 2.01: 3 reactions.

1. Beta-2-1 fructan degradation, extracellular, EC 3.2.1.65
   2 Water + Kestose (2 fru, 1 glc inulin-type fructo-oligosaccharide) → 2 D-Fructose + D-glucose  (extracellular space)

2. Beta-2-1 fructan degradation, extracellular, EC 3.2.1.65
   4 Water + Kestopentaose (4 fru, 1 glc inulin-type fructo-oligosaccharide) → 4 D-Fructose + D-glucose  (extracellular space)

3. Beta-2-1 fructan degradation, extracellular, EC 3.2.1.65
   3 Water + Kestotetraose (3 fru, 1 glc inulin-type fructo-oligosaccharide) → 3 D-Fructose + D-glucose  (extracellular space)

Subsystem: Plant polysaccharide degradation